A KEGG organism pathway
Organism: Streptomyces cyaneochromogenes (Prokaryotes > Bacteria > Actinomycetota > Streptomyces)
Genes are placed on KEGG's reference pathway by orthology. The organism may not use every step.

Reactions:
  UDP-glucose <=> UDP-glucuronate. UDP-glucose + H2O + 2 NAD+ <=> UDP-glucuronate + 2 NADH + 2 H+ (R00286, EC 1.1.1.22). Catalysed by UDPglucose 6-dehydrogenase: EJ357_18360, EJ357_27860.
  D-Xylulose <=> D-Xylulose 5-phosphate. ATP + D-Xylulose <=> ADP + D-Xylulose 5-phosphate (R01639, EC 2.7.1.17). Catalysed by xylulokinase: xylB (EJ357_06385), EJ357_14665.
  Pectin => Pectate. Pectin + n H2O <=> n Methanol + Pectate (R02362, EC 3.1.1.11). Catalysed by pectinesterase: EJ357_10835.
  D-Glucose 1-phosphate => UDP-glucose. UTP + D-Glucose 1-phosphate <=> Diphosphate + UDP-glucose (R00289, EC 2.7.7.9). Catalysed by UTP--glucose-1-phosphate uridylyltransferase: EJ357_04340, galU (EJ357_07225), galU (EJ357_19240).
  L-Xylulose <=> L-Xylulose 1-phosphate. ATP + L-Xylulose <=> ADP + L-Xylulose 1-phosphate (R01902, EC 2.7.1.5). Catalysed by rhamnulokinase: EJ357_03680.
  L-Xylulose <=> L-Lyxose (R01906, EC 5.3.1.-). Catalysed by L-rhamnose isomerase / sugar isomerase: rhaI (EJ357_03670).
  2,5-Dioxopentanoate => 2-Oxoglutarate. 2,5-Dioxopentanoate + NAD+ + H2O <=> 2-Oxoglutarate + NADH + H+ (R11768, EC 1.2.1.-). Catalysed by alpha-ketoglutaric semialdehyde dehydrogenase: EJ357_40945.
  D-Xylose <=> D-Xylulose (R01432, EC 5.3.1.5). Catalysed by xylose isomerase: xylA (EJ357_06380).
  Xylitol => D-Xylose. Xylitol + Oxygen <=> D-Xylose + Hydrogen peroxide (R07152, EC 1.1.3.41). Catalysed by alditol oxidase: EJ357_36765.
  Links 2-Dehydro-3-deoxy-L-galactonate and (4S)-4,6-Dihydroxy-2,5-dioxohexanoate. 2-Dehydro-3-deoxy-L-galactonate + NAD+ <=> (4S)-4,6-Dihydroxy-2,5-dioxohexanoate + NADH + H+ (R11035, EC 1.1.1.389). Catalysed by 2-dehydro-3-deoxy-L-galactonate 5-dehydrogenase: EJ357_45950.
  Pectate => 4-(4-Deoxy-alpha-D-gluc-4-enuronosyl)-D-galacturonate. Pectate <=> 4-(4-Deoxy-alpha-D-gluc-4-enuronosyl)-D-galacturonate + Pectate (R02361, EC 4.2.2.2). Catalysed by pectate lyase: EJ357_05395, EJ357_10840; pectate lyase: EJ357_05400, EJ357_10810.
  2-Dehydro-3-deoxy-D-gluconate <=> (4S)-4,6-Dihydroxy-2,5-dioxohexanoate. 2-Dehydro-3-deoxy-D-gluconate + NAD+ <=> (4S)-4,6-Dihydroxy-2,5-dioxohexanoate + NADH + H+ (R01542, EC 1.1.1.127). Catalysed by 2-dehydro-3-deoxy-D-gluconate 5-dehydrogenase: EJ357_06165, EJ357_45955.
  D-Ribulose 5-phosphate <=> D-Xylulose 5-phosphate (R01529, EC 5.1.3.1). Catalysed by ribulose-phosphate 3-epimerase: rpe (EJ357_08130).
  D-Ribitol 5-phosphate <=> D-Ribulose 5-phosphate. D-Ribitol 5-phosphate + NADP+ <=> D-Ribulose 5-phosphate + NADPH + H+ (R01525, EC 1.1.1.405). Catalysed by ribitol-5-phosphate 2-dehydrogenase (NADP+) / D-ribitol-5-phosphate cytidylyltransferase: EJ357_15535.
  D-Ribulose <=> D-Ribulose 5-phosphate. ATP + D-Ribulose <=> ADP + D-Ribulose 5-phosphate (R01526, EC 2.7.1.47). Catalysed by D-ribulokinase: EJ357_15825.
  D-Ribulose 1-phosphate <=> Glycerone phosphate + Glycolaldehyde (R12696, EC 4.1.2.17). Catalysed by L-fuculose-phosphate aldolase: EJ357_10570, EJ357_38220, EJ357_45340.
  D-Ribitol 5-phosphate <=> CDP-ribitol. CTP + D-Ribitol 5-phosphate <=> Diphosphate + CDP-ribitol (R02921, EC 2.7.7.40). Catalysed by ribitol-5-phosphate 2-dehydrogenase (NADP+) / D-ribitol-5-phosphate cytidylyltransferase: EJ357_15535.

Compounds on the reference map, across all species:
Pyruvate; 2-Oxoglutarate; UDP-glucose; D-Glucose 1-phosphate; Glycerone phosphate; Glycerol; UDP-glucuronate; D-Xylose; D-Glucuronate; D-Ribulose 5-phosphate; 2-Dehydro-3-deoxy-D-gluconate; D-Arabinose; D-Xylulose 5-phosphate; L-Arabinose; Glycolaldehyde; D-Ribulose; D-Xylulose; L-Xylulose; D-Galacturonate; Xylitol; 2,5-Dioxopentanoate; Pectate; Ribitol; D-Lyxose; D-Xylonate; L-Ribulose; D-Mannonate; L-Arabitol; D-Tagaturonate; 3-Dehydro-L-gulonate; Pectin; CDP-ribitol; L-Gulonate; D-Altronate; D-Fructuronate; D-Ribitol 5-phosphate; L-Ribulose 5-phosphate; L-Lyxose; D-Arabitol; D-Xylonolactone; Digalacturonate; L-Glyceraldehyde; D-Xylono-1,4-lactone; beta-D-Glucuronoside; L-Xylulose 5-phosphate; 2-Dehydro-3-deoxy-D-xylonate; 5-Dehydro-4-deoxy-D-glucuronate; (4S)-4,6-Dihydroxy-2,5-dioxohexanoate; (4R,5S)-4,5,6-Trihydroxy-2,3-dioxohexanoate; D-Glucuronate 1-phosphate; L-Xylonate; L-Lyxonate; 4-(4-Deoxy-alpha-D-gluc-4-enuronosyl)-D-galacturonate; L-Xylulose 1-phosphate; 3-Dehydro-L-gulonate 6-phosphate; L-Galactonate; 2-Dehydro-3-deoxy-L-galactonate; D-Ribulose 1-phosphate; 4-Deoxy-L-threo-hex-4-enopyranuronate

This pathway is Pentose and glucuronate interconversions - Streptomyces cyaneochromogenes.
KEGG pathway scya00040
Class: Metabolism > Carbohydrate metabolism

Related pathways:
  Glycolysis / Gluconeogenesis; Citrate cycle (TCA cycle); Pentose phosphate pathway; Galactose metabolism; Ascorbate and aldarate metabolism; Amino sugar and nucleotide sugar metabolism; Glycerolipid metabolism; Inositol phosphate metabolism; Riboflavin metabolism
